Target: TNRC18
Organism: Homo sapiens
Evidence: text mining, prediction, high-throughput screens or automatic expansion of pathway diagrams; not curated as such by hand
Identifier: O15417
Protein name: Trinucleotide repeat-containing gene 18 protein

Text-mined or predicted regulation:
Transcription factors without a cited paper, each regulates transcription of TNRC18: BCL11A, BCL6, BMAL1, CTCFL, ERG, ETV1, ETV4, FLI1, GABPA, GATA6, HBP1, HSF1, IRF2, KDM5B, KLF9, LYL1, MAX, MBD2, MBD3, MYC, NR2F1, POU5F1, REST, SP1, SP4, TCF12, TCF7L2, TFAP2A, YY1, ZEB1, ZHX1, ZKSCAN1, ZNF740, ZNF92 [ReMap, DoRothEA confidence D]; CEBPA, CTCF, EGR1, FOS, FOXP1, GATA2, HNF4A, PRDM14, STAT1, TFAP2C, ZNF263 [PAZAR, DoRothEA confidence D]; CTBP2, EP300, SUZ12 [ENCODE-proximal]; E2F1, ETS1 [PAZAR, ReMap, DoRothEA confidence B]; FOXA1, GATA3 [ENCODE-proximal, PAZAR, DoRothEA confidence D]; FOXJ2, NR2F2, RARA, SRF, TCF3 [ARACNe-GTEx, ReMap, DoRothEA confidence C]; NFKB1 [JASPAR, ReMap, DoRothEA confidence C]; TCF4, ZBTB7A [ENCODE-proximal, ReMap, DoRothEA confidence D]; VDR [JASPAR, PAZAR, DoRothEA confidence C]; ZNF384 [HOCOMOCO, ReMap, DoRothEA confidence C]